Burkholderia multivorans 2010Ycf503
===================================

Carbohydrate-active enzymes of this genome, by CAZy family (locus or protein name [GenBank protein]).
Taxonomy ID: 87883
Lineage: cellular organisms; Bacteria; Pseudomonadati; Pseudomonadota; Betaproteobacteria; Burkholderiales; Burkholderiaceae; Burkholderia; Burkholderia cepacia complex
Glycoside Hydrolases (GH) in 39 proteins; GlycosylTransferases (GT) in 70 proteins; Carbohydrate Esterases (CE) in 5 proteins; Carbohydrate-Binding Modules (CBM) in 10 proteins

GH2
  L0Z02_20380 [UQO20434.1]
GH3
  L0Z02_20305 [UQO20422.1]
  L0Z02_11195 (NagZ) [UQO16159.1]
GH8
  L0Z02_09750 (BcsZ) [UQO15897.1]
GH13
  L0Z02_27875 (TreS) [UQO20775.1]
  L0Z02_27900 (TreY) [UQO20780.1]
GH15
  L0Z02_04845 [UQO18000.1]
  L0Z02_27805 [UQO20761.1]
GH23
  L0Z02_12165 [UQO16337.1]
  L0Z02_01025 [UQO17287.1]
  L0Z02_24425 [UQO19301.1]
GH23+CBM50+CBM50
  L0Z02_10430 [UQO16022.1]
GH24
  L0Z02_10170 [UQO15974.1]
GH28
  L0Z02_27170 [UQO21075.1]
  L0Z02_25960 [UQO19587.1]
GH37
  L0Z02_23395 (TreA) [UQO19108.1]
GH42
  L0Z02_26105 [UQO19613.1]
GH73
  L0Z02_01110 (FlgJ) [UQO17304.1]
GH77
  L0Z02_27895 (MalQ) [UQO20779.1]
GH87
  L0Z02_23555 [UQO20644.1]
  L0Z02_20355 [UQO20430.1]
GH102
  L0Z02_14240 [UQO16724.1]
GH103
  L0Z02_11615 (MltB) [UQO16239.1]
GH104
  L0Z02_10230 [UQO15986.1]
  L0Z02_06025 [UQO18217.1]
GH176
  L0Z02_23700 [UQO19166.1]
GHnc
  L0Z02_21390 [UQO20619.1]
  L0Z02_23290 [UQO19087.1]
  L0Z02_09815 [UQO15909.1]
  L0Z02_00030 [UQO17099.1]
  L0Z02_15540 [UQO16955.1]
  L0Z02_07145 (MltG) [UQO18419.1]
GHnc+GH13
  L0Z02_27870 [UQO20774.1]
GT1
  L0Z02_17900 [UQO19972.1]
GT2
  L0Z02_04915 [UQO18014.1]
  L0Z02_25795 [UQO19555.1]
  L0Z02_19850 (PgaC) [UQO20335.1]
  L0Z02_20230 [UQO20407.1]
  L0Z02_09725 (BcsA) [UQO15893.1]
  L0Z02_28095 [UQO20819.1]
  L0Z02_28120 [UQO20824.1]
  L0Z02_00460 [UQO17179.1]
  L0Z02_18355 [UQO20058.1]
  L0Z02_12370 [UQO16377.1]
  L0Z02_07310 [UQO18451.1]
  L0Z02_12415 [UQO16385.1]
  L0Z02_04910 [UQO18013.1]
GT2+GH26
  L0Z02_23255 [UQO19080.1]
GT4
  L0Z02_18370 [UQO20061.1]
  L0Z02_12460 [UQO16394.1]
  L0Z02_12455 [UQO16393.1]
  L0Z02_12375 [UQO16378.1]
  L0Z02_28075 [UQO20815.1]
  L0Z02_20335 [UQO20426.1]
  L0Z02_05100 [UQO18048.1]
  L0Z02_10990 [UQO16129.1]
  L0Z02_13065 [UQO16506.1]
  L0Z02_13055 [UQO16504.1]
  L0Z02_12475 [UQO16397.1]
  L0Z02_20350 [UQO20429.1]
  L0Z02_18375 [UQO20062.1]
  L0Z02_12445 [UQO16391.1]
  L0Z02_20345 [UQO20428.1]
  L0Z02_12450 [UQO16392.1]
  L0Z02_15715 [UQO16985.1]
  L0Z02_07185 [UQO18427.1]
  L0Z02_12470 [UQO16396.1]
  L0Z02_12435 [UQO16389.1]
  L0Z02_28110 [UQO20822.1]
  L0Z02_13050 [UQO16503.1]
  L0Z02_12480 [UQO16398.1]
GT4+GT4
  L0Z02_19220 [UQO20215.1]
GT9
  L0Z02_27650 [UQO20733.1]
  L0Z02_28130 [UQO20826.1]
  L0Z02_27660 [UQO20735.1]
  L0Z02_28115 [UQO20823.1]
  L0Z02_11995 (WaaC) [UQO16305.1]
  L0Z02_02940 (WaaF) [UQO17652.1]
  L0Z02_12355 (WaaC) [UQO16374.1]
  L0Z02_04900 [UQO18011.1]
GT19
  L0Z02_06565 (LpxB) [UQO18312.1]
GT20
  L0Z02_21410 (OtsA) [UQO20623.1]
  L0Z02_11000 (OtsA) [UQO16131.1]
  L0Z02_04585 (OtsA) [UQO17950.1]
GT21
  L0Z02_10935 (HpnI) [UQO16118.1]
GT28
  L0Z02_14115 (MurG) [UQO16704.1]
GT30
  L0Z02_12345 (WaaA) [UQO16372.1]
GT41
  L0Z02_15775 [UQO16997.1]
GT51
  L0Z02_21880 (PbpC) [UQO18825.1]
  L0Z02_21020 [UQO20556.1]
  L0Z02_13840 (MtgA) [UQO16653.1]
  L0Z02_06830 [UQO18363.1]
  L0Z02_25320 [UQO19466.1]
  L0Z02_15005 [UQO16861.1]
  L0Z02_24705 [UQO19353.1]
GT83
  L0Z02_07325 [UQO18454.1]
GT104
  L0Z02_11180 (EarP) [UQO16156.1]
GT107+GT107
  L0Z02_13070 (fragment) [UQO16507.1]
GT119
  L0Z02_14120 (FtsW) [UQO16705.1]
  L0Z02_00585 (RodA) [UQO17202.1]
GT121
  L0Z02_00465 [UQO17180.1]
  L0Z02_04905 [UQO18012.1]
GTnc
  L0Z02_18360 [UQO20059.1]
CE4
  L0Z02_06750 (PuuE) [UQO18348.1]
CE4+GH153
  L0Z02_19855 (PgaB) [UQO20336.1]
CE9
  L0Z02_02090 (NagA) [UQO17491.1]
CE11
  L0Z02_14080 (LpxC) [UQO18706.1]
  L0Z02_13000 [UQO16497.1]
CBM32
  L0Z02_24280 [UQO19272.1]
CBM48+GH13
  L0Z02_27885 (GlgX) [UQO20777.1]
  L0Z02_27890 (TreZ) [UQO20778.1]
CBM50
  L0Z02_22090 [UQO18865.1]
  L0Z02_10115 [UQO15964.1]
  L0Z02_07510 [UQO18490.1]
  L0Z02_07210 (LysM) [UQO18432.1]
  L0Z02_18920 [UQO20157.1]
CBMnc+GH13
  L0Z02_27880 (GlgB) [UQO20776.1]